Organism: Thermobispora bispora DSM 43833. Proteins placed by automatic annotation (unreviewed entries).

Member: gamma-glutamyltransferase (EC 2.3.2.2); glutathione gamma-glutamate hydrolase (EC 3.4.19.13). Genes: Tbis_0825 (D6Y6H7)
  an N-terminal (5-L-glutamyl)-[peptide] + an alpha-amino acid = 5-L-glutamyl amino acid + an N-terminal L-alpha-aminoacyl-[peptide] [RHEA:23904]
  an S-substituted glutathione + H2O = an S-substituted L-cysteinylglycine + L-glutamate [RHEA:59468]
  glutathione + H2O = L-cysteinylglycine + L-glutamate [RHEA:28807]

Pathway: glutathione metabolism (sulfur metabolism) in Thermobispora bispora DSM 43833.
